Organism: Desulfarculus baarsii DSM 2075. Proteins placed by automatic annotation (unreviewed entries).

Member: 3-deoxy-8-phosphooctulonate synthase (EC 2.5.1.55). Genes: kdsA (Deba_1474, E1QGZ9)
  D-arabinose 5-phosphate + phosphoenolpyruvate + H2O = 3-deoxy-alpha-D-manno-2-octulosonate-8-phosphate + phosphate [RHEA:14053]
Member: 3-deoxy-manno-octulosonate cytidylyltransferase (EC 2.7.7.38). Genes: kdsB (Deba_0658, E1QEP4)
  3-deoxy-alpha-D-manno-oct-2-ulosonate + CTP = CMP-3-deoxy-beta-D-manno-octulosonate + diphosphate [RHEA:23448]

Pathway: lipopolysaccharide biosynthesis (bacterial outer membrane biogenesis) in Desulfarculus baarsii DSM 2075.
